Organism: Medicago truncatula. PlantSEED functional roles with their genes and reactions; genes were assigned by protein similarity to curated Arabidopsis enzymes.

Long-chain-fatty-acid--CoA ligase (EC 6.2.1.3)
  genes: Medtr5g009360.1, Medtr8g099420.1, Medtr5g009350.1, Medtr3g087980.1, Medtr1g030290.1, Medtr4g068670.1, Medtr1g034360.1, Medtr1g086600.1, Medtr7g109830.1, Medtr3g082660.1, Medtr1g104810.1
  ATP + CoA + octanoate <=> PPi + AMP + Octanoyl-CoA
  ATP + CoA + Decanoate <=> PPi + AMP + Decanoyl-CoA
  ATP + CoA + Linoleate <=> PPi + AMP + Linoleoyl-CoA
  ATP + CoA + Palmitate <=> PPi + AMP + Palmitoyl-CoA
  ATP + CoA + Myristic acid <=> PPi + AMP + Myristoyl-CoA
  ATP + CoA + ocdca <=> PPi + AMP + strcoa
  ATP + CoA + Oleate <=> PPi + AMP + cis-octadec-9-enoyl-coa
  ATP + CoA + Nervonic acid <=> PPi + AMP + Nervonoyl-CoA
  ATP + CoA + Docosanoate <=> PPi + AMP + Behenoyl-CoA
Omega-6 fatty acid desaturase (EC 1.14.19.-)
  genes: Medtr2g460790.1, Medtr4g130980.1, Medtr7g093200.1, Medtr1g111880.1, Medtr1g054035.1
  O2 + Donor-H2 + Oleoyl-groups <=> 2 H2O + Acceptor + Linoleoyl-groups
  1-(9Z-octadecenoyl)-2-(7Z,10Z-hexadecadienoyl)-3-O-beta-D-galactosyl-sn-glycerol <=> 2 H+ + 1-(9Z,12Z-octadecadienoyl)-2-(7Z,10Z-hexadecadienoyl)-3-O-beta-D-galactosyl-sn-glycerol
  1-(9Z,12Z,15Z-octadecatrienoyl)-2-(7Z-hexadecenoyl)-3-O-beta-D-galactosyl-sn-glycerol <=> 2 H+ + 1-(9Z,12Z,15Z-octadecatrienoyl)-2-(7Z,10Z-hexadecadienoyl)-3-O-beta-D-galactosyl-sn-glycerol
  1-(9Z-octadecenoyl)-2-(7Z,10Z,13Z-hexadecatrienoyl)-3-O-beta-D-galactosyl-sn-glycerol <=> 2 H+ + 1-(9Z,12Z-octadecadienoyl)-2-(7Z,10Z,13Z-hexadecatrienoyl)-3-O-beta-D-galactosyl-sn-glycerol
  1-18:1-2-16:0-digalactosyldiacylglycerol <=> 2 H+ + 1-18:2-2-16:0-digalactosyldiacylglycerol
  1-(9Z-octadecenoyl)-2-(7Z-hexadecenoyl)-3-O-beta-D-galactosyl-sn-glycerol, <=> 2 H+ + 1-(9Z,12Z-octadecadienoyl)-2-(7Z-hexadecenoyl)-3-O-beta-D-galactosyl-sn-glycerol
  1-(9Z-octadecenoyl)-2-(7Z-hexadecenoyl)-3-O-beta-D-galactosyl-sn-glycerol, <=> 2 H+ + 1-(9Z-octadecenoyl)-2-(7Z,10Z-hexadecadienoyl)-3-O-beta-D-galactosyl-sn-glycerol
  1-(9Z-octadecenoyl)-2-(3E-hexadecenoyl)-sn-glycero-3-phospho-(1'-sn-glycerol) <=> 2 H+ + 1-(9Z,12Z-octadecadienoyl)-2-(3E-hexadecenoyl)-sn-glycero-3-phospho-(1'-sn-glycerol)
  1-(9Z,12Z-octadecadienoyl)-2-(7Z-hexadecenoyl)-3-O-beta-D-galactosyl-sn-glycerol <=> 2 H+ + 1-(9Z,12Z-octadecadienoyl)-2-(7Z,10Z-hexadecadienoyl)-3-O-beta-D-galactosyl-sn-glycerol
  1-(9Z-octadecenoyl)-2-hexadecanoyl-3-O-beta-D-galactosyl-sn-glycerol <=> 2 H+ + 1-(9Z,12Z-octadecadienoyl)-2-hexadecanoyl-3-O-beta-D-galactosyl-sn-glycerol
  1-18:1-2-16:0-phosphatidylglycerol <=> 2 H+ + 1-(9Z,12Z-octadecadienoyl)-2-hexadecanoyl-sn-glycero-3-phospho-(1'-sn-glycerol)

PlantSEED subsystem: Polyunsaturated fatty acids biosynthesis.
Class: Fatty acids
MetaCyc pathways covered: linoleate biosynthesis I (plants)